Organism: Porphyromonas levii. Proteins placed by automatic annotation (unreviewed entries).

Sub-pathway: CDP-diacylglycerol from sn-glycerol 3-phosphate
Step 3 of 3: phosphatidate cytidylyltransferase (EC 2.7.7.41). Genes: E4P47_00035 (A0A4Y8WTN0)
  a 1,2-diacyl-sn-glycero-3-phosphate + CTP + H(+) = a CDP-1,2-diacyl-sn-glycerol + diphosphate [RHEA:16229]

Pathway: CDP-diacylglycerol biosynthesis (phospholipid metabolism) in Porphyromonas levii.
